Nicotinate and nicotinamide metabolism in Listeria innocua serovar 6a (strain CLIP 11262)
Subsystem of Path2Models BMID000000141186, a genome-scale metabolic model of Listeria innocua serovar 6a (strain CLIP 11262). It holds 15 reactions and 11 genes.
The model assigns no subsystems; reactions are grouped by the KEGG pathway of their KEGG reaction, so a group may be only a fragment of its pathway. Arrows are two-way because the pipeline did not curate directions.

reaction | equation | compartment | EC | gene rule | PMID
MNXR55085_i: L-aspartate:oxygen oxidoreductase | H(+) + hydrogen peroxide + Iminoaspartate <-> dioxygen + L-aspartate(1-) | intracellular | 1.4.3.16 | nadB [lin2131] | -
MNXR60407_i: L-aspartate:NADP+ oxidoreductase (deaminating) | H(+) + H(+) + Iminoaspartate + NADPH <-> L-aspartate(1-) + NADP(+) | intracellular | 1.4.1.21 | nadB [lin2131] | -
MNXR55081_i: L-aspartate:NAD+ oxidoreductase (deaminating) | H(+) + H(+) + NADH(2-) + Iminoaspartate <-> L-aspartate(1-) + NAD(+) | intracellular | 1.4.1.21 | nadB [lin2131] | -
MNXR3769_i: deamido-NAD+:ammonia ligase (AMP-forming) | H(+) + diphosphate(3-) + AMP + NAD(+) <-> NH4(+) + ATP + deamido-NAD(2-) | intracellular | 6.3.1.5, 6.3.5.1 | nadE [lin1078] | -
MNXR3836_i: ATP:nicotinamide-nucleotide adenylyltransferase | H(+) + nicotinate beta-D-ribonucleotide + ATP <-> diphosphate(3-) + deamido-NAD(2-) | intracellular | 2.7.7.1, 2.7.7.18 | LIN_RS07760 [lin1523] | -
MNXR33034_i: Deamido-NAD+:L-glutamine amido-ligase (AMP-forming) | H2O + ATP + deamido-NAD(2-) + L-glutamine zwitterion <-> H(+) + diphosphate(3-) + AMP + NAD(+) + L-glutamate | intracellular | 6.3.1.5, 6.3.5.1 | nadE [lin1078] | -
MNXR3827_i: ATP:nicotinamide-nucleotide adenylyltransferase | H(+) + ATP + beta-nicotinamide D-ribonucleotide <-> diphosphate(3-) + NAD(+) | intracellular | 2.7.7.1, 2.7.7.18 | LIN_RS07760 [lin1523] | -
MNXR3759_i: ATP:NAD+ 2'-phosphotransferase | H(+) + NADP(+) + ADP <-> ATP + NAD(+) | intracellular | 2.7.1.23 | LIN_RS04940 [lin0967] or LIN_RS08285 [lin1628] | -
MNXR3771_i: NADPH:NAD+ oxidoreductase | NADPH + NAD(+) <-> NADH(2-) + NADP(+) | intracellular | 1.6.1.1, 1.6.1.2 | LIN_RS04940 [lin0967] or LIN_RS08285 [lin1628] | -
MNXR55770_i: Nicotinate-nucleotide:pyrophosphate phosphoribosyltransferase (carboxylating) | 2 H(+) + 5-phosphoribosyl diphosphate + quinolinate(2-) <-> diphosphate(3-) + CO(2) + nicotinate beta-D-ribonucleotide | intracellular | 2.4.2.19 | nadC [lin2132] | -
MNXR55749_i: Nicotinate D-ribonucleotide:diphosphate phosphoribosyltransferase | H(+) + nicotinate + 5-phosphoribosyl diphosphate <-> diphosphate(3-) + nicotinate beta-D-ribonucleotide | intracellular | 2.4.2.11 | LIN_RS05495 [lin1077] | -
MNXR3835_i: Nicotinamide amidohydrolase | H2O + nicotinamide <-> NH4(+) + nicotinate | intracellular | 3.5.1.19 | LIN_RS14050 [lin2716] | -
MNXR3856_i: Nicotinate D-ribonucleoside:orthophosphate ribosyltransferase | H(+) + nicotinate + alpha-D-ribose 1-phosphate(2-) <-> beta-D-ribosylnicotinate + phosphate | intracellular | 2.4.2.1 | deoD [lin1970] or LIN_RS10630 [lin2067] | -
MNXR55871_i: glycerone phosphate:iminosuccinate alkyltransferase (cyclizing) | Iminoaspartate + glycerone phosphate <-> 2 H2O + quinolinate(2-) + phosphate | intracellular | 2.5.1.72 | nadA [lin2133] | -
MNXR4360_i: N-Ribosylnicotinamide:orthophosphate ribosyltransferase | H(+) + nicotinamide + alpha-D-ribose 1-phosphate(2-) <-> beta-nicotinamide D-riboside + phosphate | intracellular | 2.4.2.1 | deoD [lin1970] or LIN_RS10630 [lin2067] | -